Glyoxylate cycle in Brevundimonas alba

Class: Carbohydrate metabolism. Proteins placed by automatic annotation (unreviewed entries).

Sub-pathway: (S)-malate from isocitrate
Step 2 of 2: malate synthase (EC 2.3.3.9). Genes: glcB (GGQ87_001662, A0A7X6BNY1)
  glyoxylate + acetyl-CoA + H2O = (S)-malate + CoA + H(+) [RHEA:18181]
